Valine, leucine and isoleucine degradation - Sporomusa intestinalis JCM 13218
KEGG pathway sspr00280
Organism: Sporomusa intestinalis JCM 13218
Derived from the reference map by orthology, which does not show that the pathway is active here.
Only part of this genome's gene assignments is listed here.
Class: Metabolism > Amino acid metabolism

Reactions:
  Enzyme N6-(dihydrolipoyl)lysine => Enzyme N6-(lipoyl)lysine. Enzyme N6-(dihydrolipoyl)lysine + NAD+ <=> Enzyme N6-(lipoyl)lysine + NADH + H+ (R07618, EC 1.8.1.4). Catalysed by dihydrolipoyl dehydrogenase: lpdA_1 (JCM13218_10730).
  (R)-Methylmalonyl-CoA <=> Succinyl-CoA (R00833, EC 5.4.99.2). Catalysed by methylmalonyl-CoA mutase: scpA (JCM13218_07840).
